Heme O biosynthesis in Rhodococcus spongiicola

Class: Porphyrin-containing compound metabolism. Proteins placed by automatic annotation (unreviewed entries).

Sub-pathway: heme O from protoheme
Step 1 of 1: heme o synthase (EC 2.5.1.141). Genes: ctaB (EF834_09570, A0A3S3ZLZ7)
  heme b + (2E,6E)-farnesyl diphosphate + H2O = Fe(II)-heme o + diphosphate [RHEA:28070]
